Glycerol degradation via glycerol kinase pathway in Treponema ruminis

Class: Polyol metabolism. Proteins placed by automatic annotation (unreviewed entries).

Sub-pathway: sn-glycerol 3-phosphate from glycerol
Step 1 of 1: glycerol kinase (EC 2.7.1.30). Genes: glpK (HNP76_001489, A0A7W8G973)
  glycerol + ATP = sn-glycerol 3-phosphate + ADP + H(+) [RHEA:21644]
